Pyrroloquinoline quinone biosynthesis in Klebsiella pneumoniae subsp. pneumoniae HS11286

Class: Cofactor biosynthesis. Proteins placed by automatic annotation (unreviewed entries).

Member: pyrroloquinoline-quinone synthase (EC 1.3.3.11). Genes: pqqC (KPHS_27650, A0A0H3GQ54)
  6-(2-amino-2-carboxyethyl)-7,8-dioxo-1,2,3,4,7,8-hexahydroquinoline-2,4-dicarboxylate + 3 O2 = pyrroloquinoline quinone + 2 H2O2 + 2 H2O + H(+) [RHEA:10692]
Member: PqqA peptide cyclase (EC 1.21.98.4). Genes: pqqE (KPHS_27670, A0A0H3GNP7)
  [PQQ precursor protein] + S-adenosyl-L-methionine = E-Y cross-linked-[PQQ precursor protein] + 5'-deoxyadenosine + L-methionine + H(+) [RHEA:56836]
Other members. Genes: pqqB (KPHS_27640, A0A0H3GT57), KPHS_27680 (A0A0H3GTU6), pqqD (KPHS_27660, A0A0H3GY06)
